Organism: Solanum lycopersicum
Source: MapMan bin assignment (PLAZA 5.0)

Genes assigned to this bin (9):
LOC101250927 LOC101253117 LOC101259035 LOC101259113 LOC101263320 LOC101265242 LOC101265626 LOC101266598 Solyc05g010240.4

MapMan bin: Protein homeostasis > protein quality control > Hsp60 chaperone system > chaperone (Hsp60)
Identifier: 19.1.7.1
Parent bin: Protein homeostasis > protein quality control > Hsp60 chaperone system
